# Sulfoquinovose metabolism - Rhodobacteraceae bacterium SC52
KEGG pathway faq00566
Organism: Rhodobacteraceae bacterium SC52 (Prokaryotes > Bacteria > Alphaproteobacteria > unclassified Paracoccaceae)
The steps and any description are KEGG's general ones. This genome's genes are matched to them by orthology.
Only part of this genome's gene assignments is listed here.

Reactions:
  6-Dehydro-D-glucose => D-Glucose. D-Glucose + NADP+ <=> 6-Dehydro-D-glucose + NADPH + H+ (R12997, EC 1.1.1.432). Catalysed by 6-dehydroglucose reductase: G5B39_08860.
  Links (R)-2,3-Dihydroxypropane-1-sulfonate and (2R)-3-Sulfolactate. (R)-2,3-Dihydroxypropane-1-sulfonate + 2 NAD+ + H2O <=> (2R)-3-Sulfolactate + 2 NADH + 2 H+ (R09545, EC 1.1.1.308). Catalysed by sulfopropanediol 3-dehydrogenase: hisD (G5B39_15400).
  (2R)-3-Sulfolactate <=> 3-Sulfopyruvate. (2R)-3-Sulfolactate + NAD+ <=> 3-Sulfopyruvate + NADH + H+ (R07136, EC 1.1.1.37). Catalysed by malate dehydrogenase: mdh (G5B39_05095).
  Links (2R)-3-Sulfolactate and 3-Sulfopyruvate. (2R)-3-Sulfolactate + NADP+ <=> 3-Sulfopyruvate + NADPH + H+ (R07137, EC 1.1.1.338). Catalysed by (2R)-3-sulfolactate dehydrogenase (NADP+): G5B39_15425.
  Links (2R)-3-Sulfolactate and Pyruvate. (2R)-3-Sulfolactate <=> Pyruvate + HSO3- (R07633, EC 4.4.1.24). Catalysed by (2R)-sulfolactate sulfo-lyase subunit alpha: G5B39_15415; (2R)-sulfolactate sulfo-lyase subunit beta: G5B39_15420.

Other genes on the map:
  G5B39_08865: LLM class flavin-dependent oxidoreductase [K26058; EC 1.14.14.181]
  G5B39_08855: flavin reductase family protein [K28637; EC 1.5.1.42]

Modules complete in this genome:
  Sulfoquinovose degradation, sulfoquinovose => glucose (M01051)
